CDC34: predicted functional interactions
Reactome functional interaction network. Organism: Homo sapiens.

- CDC34 has a predicted functional interaction (classifier score) with CCNB1 (0.89), CUL1 (0.93), CUL3 (0.89), CUL5 (0.89), FBXO32 (0.91), FBXW7 (0.89), ITCH (0.89), MCM3 (0.89), NEDD4L (0.89), RAD23A (0.92), RBX1 (0.93), RNF31 (0.89), RNF7 (0.90), UBE2D3 (0.92), UBE2G1 (0.92), UBE2M (0.90), UBE2R2 (0.92), VHL (0.89), WWP2 (0.89), ZNRF1 (0.89).